TRNA-queuosine biosynthesis in Enhygromyxa salina

Class: tRNA modification. Proteins placed by automatic annotation (unreviewed entries).

Member: preQ1 synthase (EC 1.7.1.13). Genes: queF (ENSA5_62780, A0A2S9XCZ8)
  7-aminomethyl-7-carbaguanine + 2 NADP(+) = 7-cyano-7-carbaguanine + 2 NADPH + 3 H(+) [RHEA:13409]
Member: tRNA-guanosine(34) preQ1 transglycosylase (EC 2.4.2.29). Genes: tgt_2 (ENSA5_63710, A0A2S9XCI7)
  7-aminomethyl-7-carbaguanine + guanosine(34) in tRNA = 7-aminomethyl-7-carbaguanosine(34) in tRNA + guanine [RHEA:24104]
Member: S-adenosylmethionine:tRNA ribosyltransferase-isomerase (EC 2.4.99.17). Genes: queA_2 (ENSA5_63700, A0A2S9XCI6)
  7-aminomethyl-7-carbaguanosine(34) in tRNA + S-adenosyl-L-methionine = epoxyqueuosine(34) in tRNA + adenine + L-methionine + 2 H(+) [RHEA:32155]
